AMP biosynthesis via de novo pathway in Solirubrobacter pauli

Class: Purine metabolism. Proteins placed by automatic annotation (unreviewed entries).

Sub-pathway: AMP from IMP
Step 1 of 2: adenylosuccinate synthase (EC 6.3.4.4). Genes: purA (C8N24_2333, A0A660LHJ5)
  IMP + L-aspartate + GTP = N(6)-(1,2-dicarboxyethyl)-AMP + GDP + phosphate + 2 H(+) [RHEA:15753]
Step 2 of 2: adenylosuccinate lyase (EC 4.3.2.2). Genes: C8N24_2053 (A0A660LE70)
  N(6)-(1,2-dicarboxyethyl)-AMP = fumarate + AMP [RHEA:16853]
  (2S)-2-[5-amino-1-(5-phospho-beta-D-ribosyl)imidazole-4-carboxamido]succinate = 5-amino-1-(5-phospho-beta-D-ribosyl)imidazole-4-carboxamide + fumarate [RHEA:23920]
